Glycine, serine and threonine metabolism in Flavobacterium frigidarium
Subsystem of Flavobacterium_frigidarium_A3_bc50__testmultiplegenomes.RAST.fbamodel (TheMEMOLab/SalmonMicrobialGenomeAtlas_SMGA), a genome-scale metabolic model of Flavobacterium frigidarium. It holds 23 reactions and 30 genes.
The model file names no subsystems; reactions are grouped by the subsystem or pathway that their identifiers have in BiGG, VMH, KEGG or MetaCyc, so a group may be only a fragment of its pathway.

- ATP + L-Aspartate ⇌ ADP + 4-Phospho-L-aspartate in the cytosol_0. ATP:L-aspartate 4-phosphotransferase (EC 2.7.2.4), encoded by Flavobacterium_frigidarium_A3_bc50__testmultiplegenomes.RAST.CDS.1325 or Flavobacterium_frigidarium_A3_bc50__testmultiplegenomes.RAST.CDS.3153 or Flavobacterium_frigidarium_A3_bc50__testmultiplegenomes.RAST.CDS.610.
- NADPH + H+ + 4-Phospho-L-aspartate → NADP + Phosphate + L-Aspartate4-semialdehyde in the cytosol_0. L-Aspartate-4-semialdehyde:NADP+ oxidoreductase (phosphorylating) (EC 1.2.1.11), encoded by Flavobacterium_frigidarium_A3_bc50__testmultiplegenomes.RAST.CDS.370.
- NAD + L-Homoserine ⇌ NADH + H+ + L-Aspartate4-semialdehyde in the cytosol_0. L-Homoserine:NAD+ oxidoreductase (EC 1.1.1.3), encoded by Flavobacterium_frigidarium_A3_bc50__testmultiplegenomes.RAST.CDS.1325 or Flavobacterium_frigidarium_A3_bc50__testmultiplegenomes.RAST.CDS.610.
- NADP + L-Homoserine ⇌ NADPH + H+ + L-Aspartate4-semialdehyde in the cytosol_0. L-Homoserine:NADP+ oxidoreductase (EC 1.1.1.3), encoded by Flavobacterium_frigidarium_A3_bc50__testmultiplegenomes.RAST.CDS.610 or Flavobacterium_frigidarium_A3_bc50__testmultiplegenomes.RAST.CDS.1325.
- ATP + Glycerate → ADP + H+ + 3-Phosphoglycerate in the cytosol_0. ATP:(R)-glycerate 3-phosphotransferase (EC 2.7.1.31), encoded by Flavobacterium_frigidarium_A3_bc50__testmultiplegenomes.RAST.CDS.110.
- NAD + 3-Phosphoglycerate ⇌ NADH + H+ + 3-Phosphonooxypyruvate in the cytosol_0. 3-Phospho-D-glycerate:NAD+ 2-oxidoreductase (EC 1.1.1.95), encoded by Flavobacterium_frigidarium_A3_bc50__testmultiplegenomes.RAST.CDS.296 or Flavobacterium_frigidarium_A3_bc50__testmultiplegenomes.RAST.CDS.2489.
- 2-Oxoglutarate + phosphoserine ⇌ L-Glutamate + 3-Phosphonooxypyruvate in the cytosol_0. 3-Phosphoserine:2-oxoglutarate aminotransferase (EC 2.6.1.52), encoded by Flavobacterium_frigidarium_A3_bc50__testmultiplegenomes.RAST.CDS.2488.
- H2O + O2 + Aminoacetone → NH3 + H2O2 + 2-Oxopropanal in the cytosol_0. Aminoacetone:oxygen oxidoreductase(deaminating)(flavin-containing) (EC 1.4.3.21, 1.4.3.4), encoded by Flavobacterium_frigidarium_A3_bc50__testmultiplegenomes.RAST.CDS.3129.
- ATP + L-Homoserine → ADP + H+ + O-Phospho-L-homoserine in the cytosol_0. ATP:L-homoserine O-phosphotransferase (EC 2.7.1.39), encoded by Flavobacterium_frigidarium_A3_bc50__testmultiplegenomes.RAST.CDS.2983 or Flavobacterium_frigidarium_A3_bc50__testmultiplegenomes.RAST.CDS.1324.
- H2O + O-Phospho-L-homoserine → Phosphate + L-Threonine in the cytosol_0. O phospho L homoserine phosphate lyase adding waterL threonine forming (EC 4.2.3.1, 4.2.99.2), encoded by Flavobacterium_frigidarium_A3_bc50__testmultiplegenomes.RAST.CDS.1323.
- NAD + L-Threonine ⇌ NADH + H+ + L-2-Amino-acetoacetate in the cytosol_0. L-Threonine:NAD+ oxidoreductase (EC 1.1.1.103), encoded by Flavobacterium_frigidarium_A3_bc50__testmultiplegenomes.RAST.CDS.1612.
- H2O + phosphoserine → Phosphate + L-Serine in the cytosol_0. O phospho L serine phosphohydrolase (EC 3.1.3.3), encoded by Flavobacterium_frigidarium_A3_bc50__testmultiplegenomes.RAST.CDS.2975.
- L-Serine → NH3 + Pyruvate in the cytosol_0. L-serine ammonia-lyase (EC 4.2.1.13, 4.3.1.17, 4.3.1.19), encoded by Flavobacterium_frigidarium_A3_bc50__testmultiplegenomes.RAST.CDS.1521 and Flavobacterium_frigidarium_A3_bc50__testmultiplegenomes.RAST.CDS.1521.
- H2O + Glycine + 5-10-Methylenetetrahydrofolate ⇌ L-Serine + Tetrahydrofolate in the cytosol_0. 5,10-Methylenetetrahydrofolate:glycine hydroxymethyltransferase (EC 2.1.2.1), encoded by Flavobacterium_frigidarium_A3_bc50__testmultiplegenomes.RAST.CDS.1453.
- L-Serine + Indoleglycerol phosphate → H2O + L-Tryptophan + Glyceraldehyde3-phosphate in the cytosol_0. L serine hydro lyase adding 1 C indol 3 ylglycerol 3 phosphate L tryptophan and glyceraldehyde 3 phosphate forming (EC 4.2.1.20), encoded by Flavobacterium_frigidarium_A3_bc50__testmultiplegenomes.RAST.CDS.2270 and Flavobacterium_frigidarium_A3_bc50__testmultiplegenomes.RAST.CDS.2268.
- L-Serine + Homocysteine ⇌ H2O + (2R)-2-azaniumyl-4-{[(2R)-2-azaniumyl-2-carboxylatoethyl]sulfanyl}butanoate in the cytosol_0. L serine hydro lyase adding homocysteine L cystathionine forming (EC 4.2.1.22), encoded by Flavobacterium_frigidarium_A3_bc50__testmultiplegenomes.RAST.CDS.2384 or Flavobacterium_frigidarium_A3_bc50__testmultiplegenomes.RAST.CDS.2802.
- Tetrahydrofolate + S-Aminomethyldihydrolipoylprotein → NH3 + 5-10-Methylenetetrahydrofolate + Dihydrolipolprotein in the cytosol_0. S aminomethyldihydrolipoylprotein 6S tetrahydrofolate aminomethyltransferase ammonia forming (EC 2.1.2.10), encoded by Flavobacterium_frigidarium_A3_bc50__testmultiplegenomes.RAST.CDS.2380 and Flavobacterium_frigidarium_A3_bc50__testmultiplegenomes.RAST.CDS.3034.
- NAD + Dihydrolipolprotein ⇌ NADH + H+ + Lipoylprotein in the cytosol_0. dihydrolipoylprotein:NAD+ oxidoreductase (EC 1.8.1.4), encoded by Flavobacterium_frigidarium_A3_bc50__testmultiplegenomes.RAST.CDS.2519 or Flavobacterium_frigidarium_A3_bc50__testmultiplegenomes.RAST.CDS.1283.
- Glycine + H+ + Lipoylprotein → CO2 + S-Aminomethyldihydrolipoylprotein in the cytosol_0. glycine lipoylprotein oxidoreductase decarboxylating and acceptor aminomethylating (EC 1.4.4.2), encoded by Flavobacterium_frigidarium_A3_bc50__testmultiplegenomes.RAST.CDS.687.
- H2O + Cystathionine → NH3 + L-Cysteine + 2-Oxobutyrate in the cytosol_0. L cystathionine cysteine lyase deaminating 2 oxobutanoate forming (EC 4.4.1.1), encoded by Flavobacterium_frigidarium_A3_bc50__testmultiplegenomes.RAST.CDS.25.
- NAD + Choline ⇌ NADH + H+ + Betaine aldehyde in the cytosol_0. choline dehydrogenase (EC 1.1.1.1), encoded by Flavobacterium_frigidarium_A3_bc50__testmultiplegenomes.RAST.CDS.585.
- Acetyl-CoA + Glycine → CoA + L-2-Amino-acetoacetate in the cytosol_0. Acetyl CoA glycine C acetyltransferase (EC 2.3.1.29), encoded by Flavobacterium_frigidarium_A3_bc50__testmultiplegenomes.RAST.CDS.2558 or Flavobacterium_frigidarium_A3_bc50__testmultiplegenomes.RAST.CDS.3295 or Flavobacterium_frigidarium_A3_bc50__testmultiplegenomes.RAST.CDS.1613.
- Glycine + Succinyl-CoA + H+ → CoA + 5-Aminolevulinate + CO2 in the cytosol_0. Succinyl-CoA:glycine C-succinyl-transferase(decarboxylating) (EC 2.3.1.37), encoded by unknown gene.

Genes: Flavobacterium_frigidarium_A3_bc50__testmultiplegenomes.RAST.CDS.2519, Flavobacterium_frigidarium_A3_bc50__testmultiplegenomes.RAST.CDS.1283, Flavobacterium_frigidarium_A3_bc50__testmultiplegenomes.RAST.CDS.1521, Flavobacterium_frigidarium_A3_bc50__testmultiplegenomes.RAST.CDS.1325, Flavobacterium_frigidarium_A3_bc50__testmultiplegenomes.RAST.CDS.3153, Flavobacterium_frigidarium_A3_bc50__testmultiplegenomes.RAST.CDS.610, Flavobacterium_frigidarium_A3_bc50__testmultiplegenomes.RAST.CDS.110, Flavobacterium_frigidarium_A3_bc50__testmultiplegenomes.RAST.CDS.1453, Flavobacterium_frigidarium_A3_bc50__testmultiplegenomes.RAST.CDS.3129, Flavobacterium_frigidarium_A3_bc50__testmultiplegenomes.RAST.CDS.370, Flavobacterium_frigidarium_A3_bc50__testmultiplegenomes.RAST.CDS.2983, Flavobacterium_frigidarium_A3_bc50__testmultiplegenomes.RAST.CDS.1324, Flavobacterium_frigidarium_A3_bc50__testmultiplegenomes.RAST.CDS.2975, Flavobacterium_frigidarium_A3_bc50__testmultiplegenomes.RAST.CDS.1323, Flavobacterium_frigidarium_A3_bc50__testmultiplegenomes.RAST.CDS.687, Flavobacterium_frigidarium_A3_bc50__testmultiplegenomes.RAST.CDS.296, Flavobacterium_frigidarium_A3_bc50__testmultiplegenomes.RAST.CDS.2489, Flavobacterium_frigidarium_A3_bc50__testmultiplegenomes.RAST.CDS.2380, Flavobacterium_frigidarium_A3_bc50__testmultiplegenomes.RAST.CDS.3034, Flavobacterium_frigidarium_A3_bc50__testmultiplegenomes.RAST.CDS.1612, Flavobacterium_frigidarium_A3_bc50__testmultiplegenomes.RAST.CDS.25, Flavobacterium_frigidarium_A3_bc50__testmultiplegenomes.RAST.CDS.585, Flavobacterium_frigidarium_A3_bc50__testmultiplegenomes.RAST.CDS.2270, Flavobacterium_frigidarium_A3_bc50__testmultiplegenomes.RAST.CDS.2268, Flavobacterium_frigidarium_A3_bc50__testmultiplegenomes.RAST.CDS.2558, Flavobacterium_frigidarium_A3_bc50__testmultiplegenomes.RAST.CDS.3295, Flavobacterium_frigidarium_A3_bc50__testmultiplegenomes.RAST.CDS.1613, Flavobacterium_frigidarium_A3_bc50__testmultiplegenomes.RAST.CDS.2488, Flavobacterium_frigidarium_A3_bc50__testmultiplegenomes.RAST.CDS.2384, Flavobacterium_frigidarium_A3_bc50__testmultiplegenomes.RAST.CDS.2802